Organism: Rubrobacter taiwanensis. Proteins placed by automatic annotation (unreviewed entries).

Sub-pathway: L-histidine from 5-phospho-alpha-D-ribose 1-diphosphate
Step 1 of 9: ATP phosphoribosyltransferase (EC 2.4.2.17). Genes: hisG (E0L93_02150, A0A4R1BRE7)
  1-(5-phospho-beta-D-ribosyl)-ATP + diphosphate = 5-phospho-alpha-D-ribose 1-diphosphate + ATP [RHEA:18473]
Step 3 of 9: phosphoribosyl-AMP cyclohydrolase (EC 3.5.4.19); phosphoribosyl-ATP diphosphatase (EC 3.6.1.31). Genes: hisI (E0L93_05915, A0A4R1BM00)
  1-(5-phospho-beta-D-ribosyl)-5'-AMP + H2O = 1-(5-phospho-beta-D-ribosyl)-5-[(5-phospho-beta-D-ribosylamino)methylideneamino]imidazole-4-carboxamide [RHEA:20049]
  1-(5-phospho-beta-D-ribosyl)-ATP + H2O = 1-(5-phospho-beta-D-ribosyl)-5'-AMP + diphosphate + H(+) [RHEA:22828]
Step 4 of 9: 1-(5-phosphoribosyl)-5-[(5-phosphoribosylamino)methylideneamino]imidazole-4-carboxamide isomerase (EC 5.3.1.16). Genes: hisA (E0L93_02170, A0A4R1BR55)
  1-(5-phospho-beta-D-ribosyl)-5-[(5-phospho-beta-D-ribosylamino)methylideneamino]imidazole-4-carboxamide = 5-[(5-phospho-1-deoxy-D-ribulos-1-ylimino)methylamino]-1-(5-phospho-beta-D-ribosyl)imidazole-4-carboxamide [RHEA:15469]
Step 5 of 9: imidazole glycerol-phosphate synthase (EC 4.3.2.10). Genes: hisF (E0L93_05910, A0A4R1BLG9)
  5-[(5-phospho-1-deoxy-D-ribulos-1-ylimino)methylamino]-1-(5-phospho-beta-D-ribosyl)imidazole-4-carboxamide + L-glutamine = D-erythro-1-(imidazol-4-yl)glycerol 3-phosphate + 5-amino-1-(5-phospho-beta-D-ribosyl)imidazole-4-carboxamide + L-glutamate + H(+) [RHEA:24793]
Step 5 of 9: imidazole glycerol-phosphate synthase (EC 4.3.2.10); glutaminase (EC 3.5.1.2). Genes: hisH (E0L93_02165, A0A4R1BRF8)
  5-[(5-phospho-1-deoxy-D-ribulos-1-ylimino)methylamino]-1-(5-phospho-beta-D-ribosyl)imidazole-4-carboxamide + L-glutamine = D-erythro-1-(imidazol-4-yl)glycerol 3-phosphate + 5-amino-1-(5-phospho-beta-D-ribosyl)imidazole-4-carboxamide + L-glutamate + H(+) [RHEA:24793]
  L-glutamine + H2O = L-glutamate + NH4(+) [RHEA:15889]
Step 6 of 9: imidazoleglycerol-phosphate dehydratase (EC 4.2.1.19). Genes: hisB (E0L93_02160, A0A4R1BR35)
  D-erythro-1-(imidazol-4-yl)glycerol 3-phosphate = 3-(imidazol-4-yl)-2-oxopropyl phosphate + H2O [RHEA:11040]
Step 7 of 9: histidinol-phosphate transaminase (EC 2.6.1.9). Genes: hisC (E0L93_00535, A0A4R1BSI3)
  L-histidinol phosphate + 2-oxoglutarate = 3-(imidazol-4-yl)-2-oxopropyl phosphate + L-glutamate [RHEA:23744]
Step 8 of 9: histidinol-phosphatase (EC 3.1.3.15). Genes: E0L93_15185 (A0A4R1B7K8)
  L-histidinol phosphate + H2O = L-histidinol + phosphate [RHEA:14465]
Step 9 of 9: histidinol dehydrogenase (EC 1.1.1.23). Genes: hisD (E0L93_02155, A0A4V2NX78)
  L-histidinol + 2 NAD(+) + H2O = L-histidine + 2 NADH + 3 H(+) [RHEA:20641]

Not placed at a step:
Other members. Genes: hisD (E0L93_10205, A0A4R1BGY5), hisZ (E0L93_02145, A0A4R1BR65)

Pathway: L-histidine biosynthesis (amino-acid biosynthesis) in Rubrobacter taiwanensis.
